MapMan bin: External stimuli response > gravity > sensing and signalling > regulatory protein factor (RLD)
Species: Eragrostis curvula
Database: MapMan bin assignment (PLAZA 5.0)
Identifier: 26.3.1.3
Parent bin: External stimuli response > gravity > sensing and signalling

Genes assigned to this bin (2):
- EJB05_18934
- EJB05_34488
